# Thermogenesis - Dasypus novemcinctus (nine-banded armadillo)
KEGG pathway dnm04714
Organism: Dasypus novemcinctus (nine-banded armadillo) (Eukaryotes > Animals > Mammals > other Eutheria)
Genes are placed on KEGG's reference pathway by orthology. The organism may not use every step.
Class: Organismal Systems > Environmental adaptation

[Interactions and regulation (reference wiring, genes placed by orthology)]
  Triiodothyronine indirectly inhibits PRKAA2 group (PRKAA2, PRKAA1, PRKAB2, PRKAB1, PRKAG3, PRKAG2, PRKAG1, 101429267 [PRKAA]).
  PRKAA2 group indirectly inhibits L-Noradrenaline.
  L-Noradrenaline activates ADRB3.
  ADRB3 activates 101428152 [GNAS].
  101428152 [GNAS] activates ADCY1 group (ADCY1, ADCY3, ADCY4, ADCY5, ADCY6, ADCY7, ADCY8, ADCY9, ADCY10, 101416433 [ADCY10]).
  ADCY1 group activates 3',5'-Cyclic AMP.
  3',5'-Cyclic AMP activates PRKACB/PRKACA/101413809 [PKA].
  PRKACB/PRKACA/101413809 [PKA] activates PLIN1, LIPE, CREB1 group (CREB1, CREB3, CREB3L1, CREB3L3, CREB3L2, CREB3L4, CREB5), KDM3A/KDM3B and MAP3K5 by phosphorylation.
  KDM3A/KDM3B binds SMARCA4 group (SMARCA4, SMARCA2, SMARCB1, SMARCC2, SMARCC1, SMARCD2, SMARCD3, SMARCD1, SMARCE1, ACTG1, ACTL6A, ACTL6B, ARID1B, ARID1A, DPF3, DPF1, 101411761 [ACTB_G1], 101428967 [ACTB_G1], 101440550 [ACTB_G1], 101442163 [ACTB_G1]) and PPARG.
  SMARCA4 group binds PPARG.
  CREB1 group induces expression of 101444037 [ZNF516].
  101444037 [ZNF516] binds KDM1A.
  PLIN1 acts indirectly on LIPE.
  Anandamide activates CNR1.
  CNR1 inhibits ADCY1 group.
  2-Arachidonoylglycerol activates CNR1.
  PRDM16 binds 101444037 [ZNF516] and KDM1A.
  Nicotine indirectly inhibits PRKAA2 group.
  Estradiol-17beta indirectly inhibits PRKAA2 group.
  GCG indirectly inhibits PRKAA2 group.
  101444331 [BMP8] indirectly inhibits PRKAA2 group.
  FGF21 activates FGFR1.
  FGFR1 activates FRS2.
  FRS2 activates GRB2.
  GRB2 activates SOS2.
  SOS2 activates HRAS group (HRAS, KRAS, NRAS, 101414240 [NRAS]).
  HRAS group indirectly activates RPS6KA3 group (RPS6KA3, RPS6KA6, RPS6KA2, RPS6KA1).
  RPS6KA3 group inhibits TSC1/TSC2 by phosphorylation.
  TSC1/TSC2 inhibits RHEB.
  RHEB activates RPTOR, MTOR and MLST8.
  MTOR binds MLST8.
  MTOR activates RPS6KB2/RPS6KB1 by phosphorylation.
  RPS6KB2/RPS6KB1 activates RPS6 by phosphorylation.
  RPS6 induces expression of FGF21.
  RPTOR binds MTOR.
  KLB binds FGFR1.
  NPR1 activates 3',5'-Cyclic GMP.
  3',5'-Cyclic GMP activates PRKG1/PRKG2.
  PRKG1/PRKG2 activates PLIN1, LIPE and MAPK12 group (MAPK12, MAPK11, MAPK14, MAPK13) by phosphorylation.
  MAPK12 group activates PPARGC1A and ATF2 by phosphorylation.
  ATF2 induces expression of PPARGC1A, FGF21 and 101444037 [ZNF516].

[Genes]
  SDHA (101415994): succinate dehydrogenase [ubiquinone] flavoprotein subunit, mitochondrial [K00234; EC 1.3.5.1]
  SDHB (101414828): succinate dehydrogenase [ubiquinone] iron-sulfur subunit, mitochondrial [K00235; EC 1.3.5.1]
  101424472: succinate dehydrogenase (ubiquinone) cytochrome b560 subunit [K00236]
  SDHC (101443113): succinate dehydrogenase cytochrome b560 subunit, mitochondrial isoform X1 [K00236]
  101435630: succinate dehydrogenase (ubiquinone) membrane anchor subunit [K00237]
  SDHD (101436746): succinate dehydrogenase [ubiquinone] cytochrome b small subunit, mitochondrial [K00237]
  UQCRFS1 (101445631): ubiquinol-cytochrome c reductase iron-sulfur subunit [K00411; EC 7.1.1.8]
  CYTB (808127): cytochrome b [K00412]
  CYC1 (101423259): ubiquinol-cytochrome c reductase cytochrome c1 subunit [K00413]
  UQCRC1 (101430732): ubiquinol-cytochrome c reductase core subunit 1 [K00414]
  UQCRC2 (101436332): ubiquinol-cytochrome c reductase core subunit 2 [K00415]
  UQCRH (101418910): ubiquinol-cytochrome c reductase subunit 6 [K00416]
  101427723: ubiquinol-cytochrome c reductase subunit 7 [K00417]
  UQCRB (101434572): ubiquinol-cytochrome c reductase subunit 7 [K00417]
  UQCRQ (101412746): ubiquinol-cytochrome c reductase subunit 8 [K00418]
  101416998: ubiquinol-cytochrome c reductase subunit 9 [K00419]
  101438337: ubiquinol-cytochrome c reductase subunit 10 [K00420]
  MGLL (101422722): monoglyceride lipase isoform X1 [K01054; EC 3.1.1.23]
  ACSL4 (101411880): long-chain-fatty-acid--CoA ligase 4 isoform X5 [K01897; EC 6.2.1.3]
  ACSL3 (101422219): long-chain-fatty-acid--CoA ligase 3 [K01897; EC 6.2.1.3]
  ACSL6 (101430516): long-chain-fatty-acid--CoA ligase 6 isoform X1 [K01897; EC 6.2.1.3]
  ACSL5 (101436689): long-chain-fatty-acid--CoA ligase 5 [K01897; EC 6.2.1.3]
  ATP8 (808132): ATP synthase F0 subunit 8 [K02125]
  ATP6 (808125): ATP synthase F0 subunit 6 [K02126]
  ATP5PB (101428713): ATP synthase F(0) complex subunit B1, mitochondrial [K02127]
  ATP5MC2 (101413270): ATP synthase F(0) complex subunit C2, mitochondrial [K02128]
  ATP5MC3 (101414657): ATP synthase F(0) complex subunit C3, mitochondrial [K02128]
  ATP5MC1 (101416948): ATP synthase F(0) complex subunit C1, mitochondrial [K02128]
  ATP5ME (111760598): ATP synthase subunit e, mitochondrial [K02129]
  ATP5MF (105744141): ATP synthase subunit f, mitochondrial [K02130]
  ATP5PF (101415478): ATP synthase-coupling factor 6, mitochondrial [K02131]
  ATP5F1A (101431325): LOW QUALITY PROTEIN: ATP synthase subunit alpha, mitochondrial [K02132]
  ATP5F1B (101438039): ATP synthase subunit beta, mitochondrial [K02133; EC 7.1.2.2]
  ATP5F1D (101426373): ATP synthase subunit delta, mitochondrial [K02134]
  ATP5F1E (111764544): ATP synthase subunit epsilon, mitochondrial [K02135]
  111765510: F-type H+-transporting ATPase subunit epsilon [K02135]
  111765918: F-type H+-transporting ATPase subunit epsilon [K02135]
  ATP5F1C (101413363): ATP synthase subunit gamma, mitochondrial isoform X4 [K02136]
  ATP5PO (101437836): ATP synthase subunit O, mitochondrial [K02137]
  ATP5PD (101447272): ATP synthase subunit d, mitochondrial [K02138]
  ATP5MG (101411572): ATP synthase subunit g, mitochondrial [K02140]
  COX1 (808124): cytochrome c oxidase subunit I [K02256; EC 7.1.1.9]
  COX10 (101434099): heme o synthase [K02257; EC 2.5.1.141]
  COX11 (101432089): cytochrome c oxidase assembly protein subunit 11 [K02258]
  COX15 (101435084): heme a synthase [K02259; EC 1.17.99.9]
  COX17 (101419373): cytochrome c oxidase assembly protein subunit 17 [K02260]
  COX2 (808136): cytochrome c oxidase subunit II [K02261]
  COX3 (808131): cytochrome c oxidase subunit III [K02262]
  COX4I2 (101427164): cytochrome c oxidase subunit 4 [K02263]
  COX4I1 (101446249): cytochrome c oxidase subunit 4 [K02263]
  101412104: cytochrome c oxidase subunit 5a [K02264]
  101421632: cytochrome c oxidase subunit 5a [K02264]
  COX5A (101433276): cytochrome c oxidase subunit 5a [K02264]
  COX5B (101425303): cytochrome c oxidase subunit 5b [K02265]
  COX6A2 (101417009): cytochrome c oxidase subunit 6a [K02266]
  COX6A1 (101433033): cytochrome c oxidase subunit 6a [K02266]
  101434544: cytochrome c oxidase subunit 6b [K02267]
  101441607: cytochrome c oxidase subunit 6b [K02267]
  COX6B2 (101445645): cytochrome c oxidase subunit 6b [K02267]
  COX6B1 (101445839): cytochrome c oxidase subunit 6b [K02267]
  111764248: cytochrome c oxidase subunit 6b [K02267]
  101419806: cytochrome c oxidase subunit 6c [K02268]
  111763815: cytochrome c oxidase subunit 6c [K02268]
  COX7A1 (101413237): cytochrome c oxidase subunit 7a [K02270]
  COX7A2 (101414536): cytochrome c oxidase subunit 7a [K02270]
  COX7A2L (101418796): cytochrome c oxidase subunit 7a [K02270]
  101423721: cytochrome c oxidase subunit 7b [K02271]
  101432149: cytochrome c oxidase subunit 7b [K02271]
  111759679: cytochrome c oxidase subunit 7b [K02271]
  111764174: cytochrome c oxidase subunit 7b [K02271]
  111767097: cytochrome c oxidase subunit 7c [K02272]
  101435760: cytochrome c oxidase subunit 8 [K02273]
  HRAS (101419480): GTPase HRas isoform X1 [K02833]
  RPS6 (101442966): 40S ribosomal protein S6 [K02991]
  SOS2 (101433544): son of sevenless homolog 2 [K03099]
  ND1 (808126): NADH dehydrogenase subunit 1 [K03878; EC 7.1.1.2]
  ND2 (808135): NADH dehydrogenase subunit 2 [K03879; EC 7.1.1.2]
  ND3 (808128): NADH dehydrogenase subunit 3 [K03880; EC 7.1.1.2]
  ND4 (808133): NADH dehydrogenase subunit 4 [K03881; EC 7.1.1.2]
  ND4L (808134): NADH dehydrogenase subunit 4L [K03882; EC 7.1.1.2]
  ND5 (808129): NADH dehydrogenase subunit 5 [K03883; EC 7.1.1.2]
  ND6 (808130): NADH dehydrogenase subunit 6 [K03884; EC 7.1.1.2]
  NDUFS1 (101421930): NADH dehydrogenase (ubiquinone) Fe-S protein 1 [K03934; EC 7.1.1.2]
  NDUFS2 (101411659): NADH dehydrogenase [ubiquinone] iron-sulfur protein 2, mitochondrial [K03935; EC 7.1.1.2]
  NDUFS3 (101439844): LOW QUALITY PROTEIN: NADH dehydrogenase [ubiquinone] iron-sulfur protein 3, mitochondrial [K03936; EC 7.1.1.2]
  NDUFS4 (101446493): NADH dehydrogenase [ubiquinone] iron-sulfur protein 4, mitochondrial [K03937]
  NDUFS5 (101435697): NADH dehydrogenase [ubiquinone] iron-sulfur protein 5 [K03938]
  NDUFS6 (101413207): NADH dehydrogenase [ubiquinone] iron-sulfur protein 6, mitochondrial [K03939]
  NDUFS7 (101446824): NADH dehydrogenase (ubiquinone) Fe-S protein 7 [K03940; EC 7.1.1.2]
  101447262: NADH dehydrogenase (ubiquinone) Fe-S protein 7 [K03940; EC 7.1.1.2]
  NDUFS8 (101438902): NADH dehydrogenase [ubiquinone] iron-sulfur protein 8, mitochondrial isoform X1 [K03941; EC 7.1.1.2]
  NDUFV1 (101437750): NADH dehydrogenase [ubiquinone] flavoprotein 1, mitochondrial [K03942; EC 7.1.1.2]
  NDUFV2 (101444678): NADH dehydrogenase [ubiquinone] flavoprotein 2, mitochondrial [K03943; EC 7.1.1.2]
  NDUFV3 (101422946): NADH dehydrogenase [ubiquinone] flavoprotein 3, mitochondrial isoform X1 [K03944]
  NDUFA1 (111766325): NADH dehydrogenase [ubiquinone] 1 alpha subcomplex subunit 1 [K03945]
  NDUFA2 (101425978): NADH dehydrogenase [ubiquinone] 1 alpha subcomplex subunit 2 [K03946]
  101418803: NADH dehydrogenase (ubiquinone) 1 alpha subcomplex subunit 3 [K03947]
  COXFA4 (101417423): cytochrome c oxidase subunit NDUFA4 [K03948]
  COXFA4L2 (101446420): NADH dehydrogenase [ubiquinone] 1 alpha subcomplex subunit 4-like 2 [K03948]
  NDUFA5 (101414080): NADH dehydrogenase [ubiquinone] 1 alpha subcomplex subunit 5 [K03949]
  101420359: NADH dehydrogenase (ubiquinone) 1 alpha subcomplex subunit 5 [K03949]
  101423999: NADH dehydrogenase (ubiquinone) 1 alpha subcomplex subunit 5 [K03949]
  NDUFA6 (101446691): NADH dehydrogenase [ubiquinone] 1 alpha subcomplex subunit 6 [K03950]
  NDUFA7 (101431198): NADH dehydrogenase [ubiquinone] 1 alpha subcomplex subunit 7 [K03951]
  NDUFA8 (101414612): NADH dehydrogenase [ubiquinone] 1 alpha subcomplex subunit 8 isoform X1 [K03952]
  NDUFA9 (101416405): NADH dehydrogenase [ubiquinone] 1 alpha subcomplex subunit 9, mitochondrial [K03953]
  NDUFA10 (101428131): NADH dehydrogenase [ubiquinone] 1 alpha subcomplex subunit 10, mitochondrial [K03954]
  NDUFAB1 (101419155): acyl carrier protein, mitochondrial [K03955]
  NDUFA11 (101446294): NADH dehydrogenase [ubiquinone] 1 alpha subcomplex subunit 11 [K03956]
  NDUFB1 (101412040): NADH dehydrogenase [ubiquinone] 1 beta subcomplex subunit 1 [K03957]
  NDUFB2 (101411540): NADH dehydrogenase [ubiquinone] 1 beta subcomplex subunit 2, mitochondrial [K03958]
  NDUFB3 (101436562): NADH dehydrogenase [ubiquinone] 1 beta subcomplex subunit 3 [K03959]
  NDUFB4 (101415588): NADH dehydrogenase [ubiquinone] 1 beta subcomplex subunit 4 [K03960]
  NDUFB5 (101438727): NADH dehydrogenase [ubiquinone] 1 beta subcomplex subunit 5, mitochondrial [K03961]
  101430818: NADH dehydrogenase (ubiquinone) 1 beta subcomplex subunit 6 [K03962]
  NDUFB6 (101446876): NADH dehydrogenase [ubiquinone] 1 beta subcomplex subunit 6 [K03962]
  NDUFB8 (101426987): NADH dehydrogenase [ubiquinone] 1 beta subcomplex subunit 8, mitochondrial [K03964]
  NDUFB9 (101436815): NADH dehydrogenase [ubiquinone] 1 beta subcomplex subunit 9 [K03965]
  NDUFB10 (101446230): NADH dehydrogenase [ubiquinone] 1 beta subcomplex subunit 10 [K03966]
  NDUFC1 (101423975): NADH dehydrogenase [ubiquinone] 1 subunit C1, mitochondrial [K03967]
  NDUFC2 (101442474): NADH dehydrogenase [ubiquinone] 1 subunit C2 [K03968]
  ADRB3 (101422800): beta-3 adrenergic receptor [K04143]
  CNR1 (101440828): cannabinoid receptor 1 [K04277]
  101413809: cAMP-dependent protein kinase type 2 [K04345; EC 2.7.11.11]
  PRKACB (101423692): LOW QUALITY PROTEIN: cAMP-dependent protein kinase catalytic subunit beta [K04345; EC 2.7.11.11]
  PRKACA (101445596): uncharacterized protein LOC101445596 [K04345; EC 2.7.11.11]
  FGFR1 (101427669): fibroblast growth factor receptor 1 isoform X3 [K04362; EC 2.7.10.1]
  GRB2 (101422156): growth factor receptor-bound protein 2 [K04364]
  RPS6KA3 (101413415): ribosomal protein S6 kinase alpha-3 [K04373; EC 2.7.11.1]
  RPS6KA6 (101431289): ribosomal protein S6 kinase alpha-1/2/3/6 [K04373; EC 2.7.11.1]
  RPS6KA2 (101433632): ribosomal protein S6 kinase alpha-2 isoform X1 [K04373; EC 2.7.11.1]
  RPS6KA1 (101437144): ribosomal protein S6 kinase alpha-1 isoform X1 [K04373; EC 2.7.11.1]
  MAP3K5 (101411083): mitogen-activated protein kinase kinase kinase 5 [K04426; EC 2.7.11.25]
  MAPK12 (101415496): mitogen-activated protein kinase 12 isoform X2 [K04441; EC 2.7.11.24]
  MAPK11 (101416217): mitogen-activated protein kinase 11 isoform X1 [K04441; EC 2.7.11.24]
  MAPK14 (101425795): mitogen-activated protein kinase 14 isoform X1 [K04441; EC 2.7.11.24]
  MAPK13 (101426841): mitogen-activated protein kinase 13 isoform X2 [K04441; EC 2.7.11.24]
  ATF2 (101414225): cyclic AMP-dependent transcription factor ATF-2 isoform X1 [K04450]
  101428152: guanine nucleotide-binding protein G(s) subunit alpha [K04632]
  RPS6KB2 (101434210): ribosomal protein S6 kinase beta-2 [K04688; EC 2.7.11.1]
  RPS6KB1 (101439255): ribosomal protein S6 kinase beta-1 isoform X1 [K04688; EC 2.7.11.1]
  GCG (101417326): glucagon isoform X1 [K05259]
  101411761: actin, clone 302-like [K05692]
  ACTG1 (101419023): actin, cytoplasmic 1 [K05692]
  101428967: actin, cytoplasmic 1-like [K05692]
  101440550: LOW QUALITY PROTEIN: actin, clone 302-like [K05692]
  101442163: actin, clone 302-like [K05692]
  CREB1 (101434860): cyclic AMP-responsive element-binding protein 1 [K05870]
  LIPE (101434958): hormone-sensitive lipase [K07188; EC 3.1.1.79]
  PRKAA2 (101425404): 5'-AMP-activated protein kinase catalytic subunit alpha-2 [K07198; EC 2.7.11.31]
  101429267: LOW QUALITY PROTEIN: 5'-AMP-activated protein kinase catalytic subunit alpha-2-like [K07198; EC 2.7.11.31]
  PRKAA1 (101446858): 5'-AMP-activated protein kinase catalytic subunit alpha-1 isoform X1 [K07198; EC 2.7.11.31]
  PRKAB2 (101430169): 5'-AMP-activated protein kinase subunit beta-2 [K07199]
  PRKAB1 (101440900): 5'-AMP-activated protein kinase subunit beta-1 [K07199]
  PRKAG3 (101414148): 5'-AMP-activated protein kinase subunit gamma-3 isoform X2 [K07200]
  PRKAG2 (101418750): 5'-AMP-activated protein kinase subunit gamma-2 isoform X1 [K07200]
  PRKAG1 (101431993): 5'-AMP-activated protein kinase subunit gamma-1 isoform X1 [K07200]
  PPARGC1A (101441748): peroxisome proliferator-activated receptor gamma coactivator 1-alpha isoform X1 [K07202]
  MTOR (101434069): LOW QUALITY PROTEIN: serine/threonine-protein kinase mTOR [K07203; EC 2.7.11.1]
  RPTOR (101433259): regulatory-associated protein of mTOR [K07204]
  TSC1 (101446801): hamartin isoform X1 [K07206]
  TSC2 (101413281): tuberin [K07207]
  RHEB (101417998): GTP-binding protein Rheb [K07208]
  PRKG1 (101417452): cGMP-dependent protein kinase 1 [K07376; EC 2.7.11.12]
  KRAS (101412233): GTPase KRas isoform X4 [K07827]
  101414240: LOW QUALITY PROTEIN: GTPase NRas-like [K07828]
  NRAS (101430817): GTPase NRas [K07828]
  ADCY1 (101411559): adenylate cyclase type 1 [K08041; EC 4.6.1.1]
  ADCY3 (101411573): adenylate cyclase type 3 [K08043; EC 4.6.1.1]
  ADCY4 (101419332): adenylate cyclase type 4 [K08044; EC 4.6.1.1]
  ADCY5 (101417345): adenylate cyclase type 5 [K08045; EC 4.6.1.1]
  ADCY6 (101442950): adenylate cyclase type 6 [K08046; EC 4.6.1.1]
  ADCY7 (101427927): LOW QUALITY PROTEIN: adenylate cyclase type 7 [K08047; EC 4.6.1.1]
  ADCY8 (101422732): adenylate cyclase 8 [K08048; EC 4.6.1.1]
  ADCY9 (101442901): adenylate cyclase type 9 [K08049; EC 4.6.1.1]
  MLST8 (101436215): target of rapamycin complex subunit LST8 [K08266]
  PPARG (101418117): peroxisome proliferator-activated receptor gamma isoform X1 [K08530]
  CPT1A (101420863): carnitine O-palmitoyltransferase 1, liver isoform [K08765; EC 2.3.1.21]
  CPT2 (101428085): carnitine O-palmitoyltransferase 2, mitochondrial isoform X1 [K08766; EC 2.3.1.21]
  PLIN1 (101415799): perilipin-1 [K08768]
  NDUFAF3 (101424552): NADH dehydrogenase [ubiquinone] 1 alpha subcomplex assembly factor 3 [K09008]
  CREB5 (101426399): cyclic AMP-responsive element-binding protein 5 isoform X1 [K09047]
  CREB3 (101411890): cyclic AMP-responsive element-binding protein 3 [K09048]
  CREB3L1 (101414637): cyclic AMP-responsive element-binding protein 3-like protein 1 [K09048]
  CREB3L3 (101424631): LOW QUALITY PROTEIN: cyclic AMP-responsive element-binding protein 3-like protein 3 [K09048]
  CREB3L2 (101435604): cyclic AMP-responsive element-binding protein 3-like protein 2 isoform X1 [K09048]
  CREB3L4 (101442310): cyclic AMP-responsive element-binding protein 3-like protein 4 isoform X1 [K09048]
  101416433: adenylate cyclase 10 [K11265; EC 4.6.1.1]
  ADCY10 (101421718): adenylate cyclase type 10 [K11265; EC 4.6.1.1]
  ACTL6A (101439443): actin-like protein 6A [K11340]
  NDUFB11 (101446035): NADH dehydrogenase [ubiquinone] 1 beta subcomplex subunit 11, mitochondrial [K11351]
  NDUFA12 (101424213): NADH dehydrogenase [ubiquinone] 1 alpha subcomplex subunit 12 [K11352]
  SIRT6 (101421703): NAD-dependent protein deacetylase sirtuin-6 isoform X2 [K11416; EC 2.3.1.286]
  KDM1A (101420988): lysine-specific histone demethylase 1A isoform X1 [K11450; EC 1.14.99.66]
  SMARCA4 (101412097): LOW QUALITY PROTEIN: transcription activator BRG1 [K11647; EC 5.6.2.-]
  SMARCA2 (101445896): LOW QUALITY PROTEIN: probable global transcription activator SNF2L2 [K11647; EC 5.6.2.-]
  SMARCB1 (101411384): SWI/SNF-related matrix-associated actin-dependent regulator of chromatin subfamily B member 1 isoform X1 [K11648]
  SMARCC2 (101421737): LOW QUALITY PROTEIN: SWI/SNF complex subunit SMARCC2 [K11649]
  SMARCC1 (101427928): SWI/SNF complex subunit SMARCC1 [K11649]
  SMARCD2 (101442442): SWI/SNF-related matrix-associated actin-dependent regulator of chromatin subfamily D member 2 [K11650]
  SMARCD3 (101442454): SWI/SNF-related matrix-associated actin-dependent regulator of chromatin subfamily D member 3 isoform X2 [K11650]
  SMARCD1 (101446089): LOW QUALITY PROTEIN: SWI/SNF-related matrix-associated actin-dependent regulator of chromatin subfamily D member 1 [K11650]
  SMARCE1 (101444478): SWI/SNF-related matrix-associated actin-dependent regulator of chromatin subfamily E member 1 [K11651]
  ACTL6B (101427842): actin-like protein 6B isoform X1 [K11652]
  ARID1B (101427409): AT-rich interactive domain-containing protein 1B isoform X4 [K11653]
  ARID1A (101447002): LOW QUALITY PROTEIN: AT-rich interactive domain-containing protein 1A [K11653]
  NPR1 (101438701): LOW QUALITY PROTEIN: atrial natriuretic peptide receptor 1 [K12323; EC 4.6.1.2]
  NPPA (101427056): natriuretic peptides A [K12334]
  NPPB (111761664): natriuretic peptide B [K12335]
  FRS2 (101425284): fibroblast growth factor receptor substrate 2 [K12461]
  SLC25A20 (101426342): solute carrier family 25 (mitochondrial carnitine/acylcarnitine transporter), member 20 [K15109]
  KDM3A (101432750): lysine-specific demethylase 3A isoform X1 [K15601; EC 1.14.11.65]
  KDM3B (101447752): lysine-specific demethylase 3B isoform X1 [K15601; EC 1.14.11.65]
  101444331: bone morphogenetic protein 8 [K16622]
  PNPLA2 (101411289): patatin-like phospholipase domain-containing protein 2 [K16816; EC 3.1.1.3]
  COX18 (101440007): mitochondrial inner membrane protein COX18 [K17797]
  NDUFAF1 (101420413): NADH dehydrogenase [ubiquinone] 1 alpha subcomplex assembly factor 1 [K18159]
  NDUFAF2 (101443208): NADH dehydrogenase [ubiquinone] 1 alpha subcomplex assembly factor 2 [K18160]
  NDUFAF4 (101412808): NADH dehydrogenase [ubiquinone] 1 alpha subcomplex assembly factor 4 [K18161]
  NDUFAF5 (101422845): NADH dehydrogenase [ubiquinone] 1 alpha subcomplex assembly factor 5 [K18162; EC 2.1.1.-]
  NDUFAF6 (101437540): NADH dehydrogenase [ubiquinone] 1 alpha subcomplex assembly factor 6 [K18163]
  NDUFAF7 (101426618): NADH dehydrogenase [ubiquinone] 1 alpha subcomplex assembly factor 7 [K18164]
  COA1 (101438759): cytochrome c oxidase assembly factor 1 [K18173]
  COA3 (101438366): cytochrome c oxidase assembly factor 3, animal type [K18175]
  COA4 (101410653): cytochrome c oxidase assembly factor 4 [K18177]
  101431082: cytochrome c oxidase assembly factor 5 [K18178]
  101423118: cytochrome c oxidase assembly factor 6 [K18179]
  COA7 (101432408): cytochrome c oxidase assembly factor 7 [K18180]
  105744138: cytochrome c oxidase assembly protein subunit 16 [K18182]
  105745432: cytochrome c oxidase assembly protein subunit 19 [K18183]
  PRKG2 (101439805): cGMP-dependent protein kinase 2 [K19477; EC 2.7.11.12]
  CPT1B (101441395): carnitine O-palmitoyltransferase 1, muscle isoform [K19523; EC 2.3.1.21]
  CPT1C (101423981): carnitine O-palmitoyltransferase 1, brain isoform [K19524; EC 2.3.1.21]
  DPF3 (101442262): zinc finger protein DPF3 [K22198]
  DPF1 (101442316): zinc finger protein neuro-d4 isoform X1 [K22198]
  KLB (101443206): beta-klotho [K22404]
  PRDM16 (101445231): PR domain zinc finger protein 16 [K22410; EC 2.1.1.367]
  101444037: zinc finger protein 516 [K22411]
  FGF21 (101422047): fibroblast growth factor 21 [K22429]
  NDUFAF8 (101427382): NADH dehydrogenase [ubiquinone] 1 alpha subcomplex assembly factor 8 [K24726]
